# Protein homeostasis > proteolysis > cysteine-type peptidase activities > C97-class peptidase (PPPDE)

Organism: Punica granatum
Source: MapMan bin assignment (PLAZA 5.0)

Genes assigned to this bin (10):
PGR142G2800, PGR044G1723, PGR102G2085, PGR042G0787, PGR031G0573, PGR042G0952, PGR042G2612, PGR044G0385, PGR142G1051, PGR102G1190

Identifier: 19.4.1.7
Parent bin: Protein homeostasis > proteolysis > cysteine-type peptidase activities
